One subsystem of Path2Models BMID000000140894, a genome-scale metabolic model of Ignisphaera aggregans (strain DSM 17230 / JCM 13409 / AQ1.S1): 15 reactions and 15 genes.
The model assigns no subsystems; reactions are grouped by the KEGG pathway of their KEGG reaction, so a group may be only a fragment of its pathway. Arrows are two-way because the pipeline did not curate directions.

- H(+) + CoA + (3S)-3-hydroxy-3-methylglutaryl-CoA(5-) <-> acetoacetyl-CoA(4-) + H2O + acetyl-CoA(4-) in the intracellular. acetyl-CoA:acetoacetyl-CoA C-acetyltransferase (thioester-hydrolysing, carboxymethyl-forming) (EC 2.3.3.10, 4.1.3.5), encoded by Igag_0466. KEGG R01978.
- CoA + acetoacetyl-CoA(4-) <-> 2 acetyl-CoA(4-) in the intracellular. Acetyl-CoA:acetyl-CoA C-acetyltransferase (EC 2.3.1.16, 2.3.1.9), encoded by Igag_0448. KEGG R00238.
- H(+) + CO(2) + reduced ferredoxin + acetyl-CoA(4-) <-> CoA + oxidized ferredoxin + pyruvate in the intracellular. pyruvate:ferredoxin 2-oxidoreductase (CoA-acetylating) (EC 1.2.7.-, 1.2.7.1), encoded by Igag_1134 or Igag_1135 or Igag_1136 or Igag_1137 or MetaCyc_GHAH_1156_MONOMER or MetaCyc_GHAH_1157_MONOMER or MetaCyc_GHAH_1368_MONOMER or MetaCyc_GHAH_1158_MONOMER or MetaCyc_GHAH_1159_MONOMER. KEGG R01196.
- H(+) + 2 pyruvate <-> CO(2) + 2-acetyllactate in the intracellular. pyruvate:pyruvate acetaldehydetransferase (decarboxylating) (EC 2.2.1.6, 4.1.3.18), encoded by Igag_1563 or MetaCyc_GHAH_1605_MONOMER. KEGG R00006, R00226.
- 4-oxobutanoate + L-alanine zwitterion <-> 4-aminobutanoate + pyruvate in the intracellular. 4-aminobutyrate transaminase (pyruvate dependent) (EC 2.6.1.-, 2.6.1.96), encoded by Igag_0239. KEGG R10178.
- 4-oxobutanoate + L-glutamate <-> 4-aminobutanoate + 2-oxoglutarate in the intracellular. 4-aminobutanoate:2-oxoglutarate aminotransferase (EC 2.6.1.19), encoded by Igag_0239. KEGG R01648.
- CoA + pyruvate <-> acetyl-CoA(4-) + formate in the intracellular. Acetyl-CoA:formate C-acetyltransferase (EC 1.97.1.4, 2.3.1.54), encoded by Igag_1134 or Igag_1135 or Igag_1136 or Igag_1137. KEGG R00212.
- acetyl-CoA(4-) + butyrate <-> butanoyl-CoA + acetate in the intracellular. Butanoyl-CoA:acetate CoA-transferase (EC 2.8.3.8), no gene assigned. KEGG R01179.
- H(+) + 4-oxobutanoate + NADPH <-> NADP(+) + 4-hydroxybutyrate in the intracellular. R09281 (EC 1.1.1.-, 1.1.1.19, 1.1.1.n11, 1.2.1.-), encoded by MetaCyc_GHAH_328_MONOMER. KEGG R09281.
- H(+) + butanal + NADPH <-> butan-1-ol + NADP(+) in the intracellular. R03545 (EC 1.1.1.-), no gene assigned. KEGG R03545.
- H(+) + NADH(2-) + butanal <-> butan-1-ol + NAD(+) in the intracellular. R03544 (EC 1.1.1.-), no gene assigned. KEGG R03544.
- crotonoyl-CoA(4-) <-> vinylacetyl-CoA(4-) in the intracellular. Vinylacetyl-CoA delta3-delta2-isomerase (EC 5.3.3.3), no gene assigned. KEGG R03031.
- H2O + vinylacetyl-CoA(4-) <-> 4-hydroxybutyryl-CoA(4-) in the intracellular. 4-hydroxybutanoyl-CoA hydro-lyase (EC 4.2.1.120), no gene assigned. KEGG R05337.
- H2O + crotonoyl-CoA(4-) <-> (R)-3-hydroxybutanoyl-CoA(4-) in the intracellular. (3R)-3-Hydroxybutanoyl-CoA hydro-lyase (EC 1.1.1.36, 4.2.1.55), no gene assigned. KEGG R03027.
- H2O + crotonoyl-CoA(4-) <-> (S)-3-hydroxybutanoyl-CoA(4-) in the intracellular. (S)-3-Hydroxybutanoyl-CoA hydro-lyase (EC 4.2.1.-, 4.2.1.116, 4.2.1.17, 4.2.1.55), no gene assigned. KEGG R03026.

Genes: Igag_1134, Igag_1135, Igag_1136, Igag_1137, MetaCyc_GHAH_1156_MONOMER, MetaCyc_GHAH_1157_MONOMER, MetaCyc_GHAH_1368_MONOMER, MetaCyc_GHAH_1158_MONOMER, MetaCyc_GHAH_1159_MONOMER, Igag_0448, Igag_0466, Igag_0239, Igag_1563, MetaCyc_GHAH_1605_MONOMER, MetaCyc_GHAH_328_MONOMER

Subsystem: Butanoate metabolism